MapMan bin: External stimuli response > pathogen > pattern-triggered immunity (PTI) network > fungal elicitor response > CERK1-LYK5 chitin receptor complex
Species: Salvia bowleyana
Database: MapMan bin assignment (PLAZA 5.0)
Identifier: 26.9.1.2.1
Parent bin: External stimuli response > pathogen > pattern-triggered immunity (PTI) network > fungal elicitor response
Child terms with annotated genes: External stimuli response > pathogen > pattern-triggered immunity (PTI) network > fungal elicitor response > CERK1-LYK5 chitin receptor complex > component LYK5 (1); External stimuli response > pathogen > pattern-triggered immunity (PTI) network > fungal elicitor response > CERK1-LYK5 chitin receptor complex > component CERK1 (1)

External stimuli response > pathogen > pattern-triggered immunity (PTI) network > fungal elicitor response > CERK1-LYK5 chitin receptor complex > component LYK5 (1):
- SalBow7G1161

External stimuli response > pathogen > pattern-triggered immunity (PTI) network > fungal elicitor response > CERK1-LYK5 chitin receptor complex > component CERK1 (1):
- SalBow1G5156
